Photosynthesis > photophosphorylation > photosystem II > PS-II complex
Lotus japonicus, MapMan bin assignment (MapMan store resource 543)

Identifier: 1.1.1.2
Parent bin: Photosynthesis > photophosphorylation > photosystem II
Child terms with annotated genes: Photosynthesis > photophosphorylation > photosystem II > PS-II complex > reaction center complex (8); Photosynthesis > photophosphorylation > photosystem II > PS-II complex > component PsbTn (2); Photosynthesis > photophosphorylation > photosystem II > PS-II complex > component PsbW (1); Photosynthesis > photophosphorylation > photosystem II > PS-II complex > component PsbX (3); Photosynthesis > photophosphorylation > photosystem II > PS-II complex > component PsbY (2); Photosynthesis > photophosphorylation > photosystem II > PS-II complex > component PsbZ (1); Photosynthesis > photophosphorylation > photosystem II > PS-II complex > oxygen-evolving center (OEC) extrinsic components (6); Photosynthesis > photophosphorylation > photosystem II > PS-II complex > component PsbH (1); Photosynthesis > photophosphorylation > photosystem II > PS-II complex > component PsbJ (1); Photosynthesis > photophosphorylation > photosystem II > PS-II complex > component PsbK (1); Photosynthesis > photophosphorylation > photosystem II > PS-II complex > component PsbL (1); Photosynthesis > photophosphorylation > photosystem II > PS-II complex > component PsbM (1); Photosynthesis > photophosphorylation > photosystem II > PS-II complex > component PsbR (1); Photosynthesis > photophosphorylation > photosystem II > PS-II complex > component PsbTc (1)

Photosynthesis > photophosphorylation > photosystem II > PS-II complex > reaction center complex (8):
- lotjagi2g1v0281000
- psbA (photosystem II protein D1)
- psbB (photosystem II P680 chlorophyll A apoprotein)
- psbC (PSII 43 kDa protein)
- psbD (photosystem II protein D2)
- psbE (cytochrome b559 alpha subunit)
- psbF (photosystem II reaction center subunit VI)
- psbI (photosystem II protein I)

Photosynthesis > photophosphorylation > photosystem II > PS-II complex > component PsbTn (2):
- lotjagi3g1v0121900
- lotjagi3g1v0550800

Photosynthesis > photophosphorylation > photosystem II > PS-II complex > component PsbW (1):
- lotjagi5g1v0175300

Photosynthesis > photophosphorylation > photosystem II > PS-II complex > component PsbX (3):
lotjagi1g1v0370700, lotjagi4g1v0327200, lotjagi6g1v0226600

Photosynthesis > photophosphorylation > photosystem II > PS-II complex > component PsbY (2):
lotjagi6g1v0097500 lotjagi6g1v0097400

Photosynthesis > photophosphorylation > photosystem II > PS-II complex > component PsbZ (1):
psbZ

Photosynthesis > photophosphorylation > photosystem II > PS-II complex > oxygen-evolving center (OEC) extrinsic components (6):
- lotjagi1g1v0046600
- lotjagi2g1v0396500
- lotjagi3g1v0065100_lc
- lotjagi4g1v0111900
- lotjagi4g1v0112800_lc
- lotjagi6g1v0184900

Photosynthesis > photophosphorylation > photosystem II > PS-II complex > component PsbH (1):
- psbH (photosystem II reaction center protein H)

Photosynthesis > photophosphorylation > photosystem II > PS-II complex > component PsbJ (1):
psbJ

Photosynthesis > photophosphorylation > photosystem II > PS-II complex > component PsbK (1):
psbK

Photosynthesis > photophosphorylation > photosystem II > PS-II complex > component PsbL (1):
psbL

Photosynthesis > photophosphorylation > photosystem II > PS-II complex > component PsbM (1):
- psbM (photosystem II protein M)

Photosynthesis > photophosphorylation > photosystem II > PS-II complex > component PsbR (1):
lotjagi3g1v0141700

Photosynthesis > photophosphorylation > photosystem II > PS-II complex > component PsbTc (1):
- psbT (photosystem II protein T)
